Fzd7
Organism: Mus musculus (translated from human by orthology)
Evidence: text mining, prediction, high-throughput screens or automatic expansion of pathway diagrams; not curated as such by hand
Identifier: Q61090
Protein name: Frizzled-7

Text-mined or predicted regulation:
E2f4 (Transcription factor E2F4) regulates transcription of Fzd7 [HTRIdb, PAZAR, DoRothEA confidence D; PMID 17531812]
Zbtb4 (Zinc finger and BTB domain-containing protein 4) induces transcription of Fzd7 [ExTRI; PMID 20144594]
Transcription factors without a cited paper, each regulates transcription of Fzd7: Ctcf, Egr1, Fos, Foxa1, Foxp1, Mitf, Prdm14, Sox2, Tfap2c [PAZAR, DoRothEA confidence D]; Mbd2 [ReMap, DoRothEA confidence D]